Pathway: Sulfur relay system - Paenibacillus taichungensis
KEGG pathway ptac04122
Organism: Paenibacillus taichungensis (Prokaryotes > Bacteria > Bacilli > Paenibacillus)
Derived from the reference map by orthology, which does not show that the pathway is active here.
Only part of this genome's gene assignments is listed here.
Class: Genetic Information Processing > Folding, sorting and degradation

[Genes]
- mnmA (ACJYJG_24770): tRNA-uridine 2-sulfurtransferase [K00566; EC 2.8.1.13]
- thiI (ACJYJG_22360): tRNA uracil 4-sulfurtransferase [K03151; EC 2.8.1.4]
- thiS (ACJYJG_19240): sulfur carrier protein [K03154]
- moaC (ACJYJG_06910): cyclic pyranopterin monophosphate synthase [K03637; EC 4.6.1.17]
- ACJYJG_12065: molybdenum cofactor biosynthesis protein B [K03638; EC 2.7.7.75]
- moaA (ACJYJG_28725): GTP 3',8-cyclase [K03639; EC 4.1.99.22]
